Organism: Tepidimonas thermarum. Proteins placed by automatic annotation (unreviewed entries).

Sub-pathway: 5-phospho-alpha-D-ribose 1-diphosphate from D-ribose 5-phosphate (route I)
Step 1 of 1: ribose-phosphate diphosphokinase (EC 2.7.6.1). Genes: prs_1 (Tther_01442, A0A554X121)
  D-ribose 5-phosphate + ATP = 5-phospho-alpha-D-ribose 1-diphosphate + AMP + H(+) [RHEA:15609]

Pathway: 5-phospho-alpha-D-ribose 1-diphosphate biosynthesis (metabolic intermediate biosynthesis) in Tepidimonas thermarum.
